Carbohydrate-active enzymes of one genome, by CAZy family (locus or protein name [GenBank protein]).
Glycoside Hydrolases (GH) in 5 proteins; GlycosylTransferases (GT) in 5 proteins; Carbohydrate Esterases (CE) in 1 proteins; Carbohydrate-Binding Modules (CBM) in 3 proteins

GH3 (2): ACE4V4_01170 [XHM49048.1]; ACE4V4_04270 [XHM49028.1]
GH23 (1): ACE4V4_02970 [XHM48793.1]
GH63 (1): ACE4V4_02405 [XHM48689.1]
GHnc (1): ACE4V4_01645 [XHM48559.1]
GT2 (1): ACE4V4_01405 [XHM48515.1]
GT4 (1): ACE4V4_02020 [XHM48626.1]
GT28 (1): ACE4V4_00420 (MurG) [XHM49035.1]
GT119 (2): ACE4V4_00665 (RodA) [XHM48398.1]; ACE4V4_02755 (FtsW) [XHM48752.1]
CE9 (1): ACE4V4_03550 (NagA) [XHM48894.1]
CBM50 (1): ACE4V4_00445 [XHM48358.1]
CBM50+CBM50 (2): ACE4V4_01140 [XHM48476.1]; ACE4V4_02955 [XHM48790.1]

Name of this entry: Borrelia recurrentis A17.